GMP biosynthesis in Mucisphaera calidilacus

Class: Purine metabolism. Proteins placed by automatic annotation (unreviewed entries).

Sub-pathway: GMP from XMP (L-Gln route)
Step 1 of 1: GMP synthase (glutamine-hydrolyzing) (EC 6.3.5.2). Genes: guaA_1 (Pan265_23680, A0A518BZV2)
  XMP + L-glutamine + ATP + H2O = GMP + L-glutamate + AMP + diphosphate + 2 H(+) [RHEA:11680]
